Organism: Phaeobacter gallaeciensis DSM 26640, genome GCF_000511385.1 (Alphaproteobacteria); 12 of 16 orthologous groups of one pathway present.

- RsmA, 16S rRNA A1518 and A1519 N6-dimethyltransferase RsmA/KsgA/DIM1 (COG0030; EC 2.1.1.182): GAL_RS07030 (WP_024096893.1, 281 aa)
- RsmB, 16S rRNA C967 or C1407 C5-methylase, RsmB/RsmF family (COG0144; EC 2.1.1.176): GAL_RS09160 (WP_024097305.1, 403 aa), GAL_RS16385 (WP_024098673.1, 420 aa)
- RsmC, 16S rRNA G1207 or 23S rRNA G1835 methylase RsmC/RlmG (COG2813; EC 2.1.1.172;EC 2.1.1.174): GAL_RS02050 (WP_024095926.1, 330 aa)
- RsmD, 16S rRNA G966 N2-methylase RsmD (COG0742; EC 2.1.1.171): GAL_RS02450 (WP_024096007.1, 184 aa)
- RsmE, 16S rRNA U1498 N3-methylase RsmE (COG1385; EC 2.1.1.193): GAL_RS15700 (WP_024098548.1, 242 aa)
- RsmG, 16S rRNA G527 N7-methylase RsmG (COG0357; EC 2.1.1.170): GAL_RS17495 (WP_024098886.1, 204 aa)
- RmsH, 16S rRNA C1402 N4-methylase RsmH (COG0275; EC 2.1.1.199): GAL_RS12425 (WP_024097926.1, 335 aa)
- RsmI, 16S rRNA C1402 (ribose-2'-O) methylase RsmI (COG0313; EC 2.1.1.198): GAL_RS03685 (WP_024096247.1, 286 aa)
- RimM, 16S rRNA maturation factor RimM (COG0806): GAL_RS00925 (WP_024095734.1, 167 aa)
- RsuA, 16S rRNA U516 or 23S rRNA U2605 pseudouridylate synthase RsuA (COG1187; EC 5.4.99.19): GAL_RS05835 (WP_040103962.1, 420 aa), GAL_RS08300 (WP_024097135.1, 232 aa)
- YbeY, 16S rRNA maturation RNase YbeY (COG0319): GAL_RS14790 (WP_024098374.1, 176 aa)
- RlmE, 16S rRNA U1369 methylase RlmE/FtsJ (COG0293): GAL_RS08470 (WP_024097168.1, 251 aa)
Not found in this genome: IMP4 (COG2136), Nop10 (COG2260), Tsr3 (COG2042), GAR1 (COG3277)

Pathway or system: 16S rRNA modification.
